reck
Organism: Xenopus tropicalis

Ligands in cell-cell communication lists:
- mmp9.2: listed by ConnectomeDB2025; inferred from the human pair; PMID 29874120
- wnt7a: listed by ConnectomeDB2025; inferred from the human pair; PMID 30304675
- wnt7b: listed by ConnectomeDB2025; inferred from the human pair; PMID 30304675